A KEGG organism pathway
Organism: Myroides albus (Prokaryotes > Bacteria > Bacteroidota > Myroides)
Derived from the reference map by orthology, which does not show that the pathway is active here.

[Interactions and regulation (reference wiring, genes placed by orthology)]
  NWE55_08795 [acrA] group (NWE55_08795 [acrA], NWE55_09395 [acrA], NWE55_12395 [acrA], NWE55_12630 [acrA], NWE55_14570 [acrA], NWE55_15150 [acrA]) binds NWE55_08790 [acrB] group (NWE55_08790 [acrB], NWE55_09390 [acrB], NWE55_12390 [acrB], NWE55_12635 [acrB], NWE55_14575 [acrB], NWE55_15145 [acrB]).
  The complex of NWE55_08795 [acrA] group + NWE55_08790 [acrB] group binds NWE55_08500 [tolC] group (NWE55_08500 [tolC], NWE55_09400 [tolC], NWE55_09760 [tolC], NWE55_11590 [tolC], NWE55_15140 [tolC]).
  lpxA activates KDO2-lipid A.

[Genes]
  NWE55_14115: N-acetylmuramoyl-L-alanine amidase [K01448; EC 3.5.1.28]
  NWE55_11510: peptidylprolyl isomerase [K03767; EC 5.2.1.8]
  NWE55_08795: efflux RND transporter periplasmic adaptor subunit [K03585]
  NWE55_09395: efflux RND transporter periplasmic adaptor subunit [K03585]
  NWE55_12395: efflux RND transporter periplasmic adaptor subunit [K03585]
  NWE55_12630: efflux RND transporter periplasmic adaptor subunit [K03585]
  NWE55_14570: efflux RND transporter periplasmic adaptor subunit [K03585]
  NWE55_15150: efflux RND transporter periplasmic adaptor subunit [K03585]
  NWE55_08790: efflux RND transporter permease subunit [K18138]
  NWE55_09390: efflux RND transporter permease subunit [K18138]
  NWE55_12390: efflux RND transporter permease subunit [K18138]
  NWE55_12635: efflux RND transporter permease subunit [K18138]
  NWE55_14575: efflux RND transporter permease subunit [K18138]
  NWE55_15145: efflux RND transporter permease subunit [K18138]
  NWE55_08500: TolC family protein [K12340]
  NWE55_09400: TolC family protein [K12340]
  NWE55_09760: TolC family protein [K12340]
  NWE55_11590: TolC family protein [K12340]
  NWE55_15140: TolC family protein [K12340]
  lpxA (NWE55_00280): acyl-ACP--UDP-N-acetylglucosamine O-acyltransferase [K00677; EC 2.3.1.129]

This pathway is Cationic antimicrobial peptide (CAMP) resistance - Myroides albus.
KEGG pathway mals01503
Class: Human Diseases > Drug resistance: antimicrobial
